Naphthalene degradation in Staphylococcus epidermidis NIHLM039
Subsystem of AGORA2 Staphylococcus epidermidis NIHLM039, a genome-scale metabolic model of Staphylococcus epidermidis NIHLM039, version 2.01. It holds 3 reactions and 1 gene.

1. salicylate,NADH:oxygen oxidoreductase (HSNOOX), EC 1.14.13.1
   4-Hydroxymethylsalicylate + 2 H+ + NADH + O2 => 4-Hydroxymethylcatechol + CO2 + H2O + NAD+  (cytosol)
   Genes: HMPREF9985_RS03450
   MetaNetX MNXR74932

2. salicylate,NADH:oxygen oxidoreductase (MCREAOOX), EC 1.14.13.1
   2 H+ + m-Cresotic acid + NADH + O2 => 4-Methylcatechol + CO2 + H2O + NAD+  (cytosol)
   Genes: HMPREF9985_RS03450
   MetaNetX MNXR60327

3. salicylate,NADH:oxygen oxidoreductase (SNOOX), EC 1.14.13.1
   3-Methylsalicylate + 2 H+ + NADH + O2 => 3-Methylcatechol + CO2 + H2O + NAD+  (cytosol)
   Genes: HMPREF9985_RS03450
   MetaNetX MNXR60320